kma (Kluyveromyces_marxianus-GEM): Glycerolipid metabolism
Organism: Kluyveromyces marxianus
17 reactions and 29 genes.

reaction | equation | compartment | EC | gene rule | PMID
Phospholipid:1,2-diacyl-sn-glycerol O-acyltransferase | 1,2-diacyl-sn-glycerol + phospholipid → lysophospholipid + triglyceride | mitochondrion | 2.3.1.158 | LRO1_KLMA_60455 | -
Phospholipid:1,2-diacyl-sn-glycerol O-acyltransferase | 1,2-diacyl-sn-glycerol + phospholipid → lysophospholipid + triglyceride | endoplasmic Reticulum | 2.3.1.158 | LRO1_KLMA_60455 | -
Glycerol:NAD+ oxidoreductase | glycerol + NAD ⇌ D-glyceraldehyde + H+ + NADH | cytoplasm | 1.1.1.21, 1.1.1.72 | ARA1_KLMA_30577 or XYL1_KLMA_10683 or YPR1_KLMA_20619 or YPR1_KLMA_30016 | -
R01041 C3 (D-Glyceraldehyde+NADPH+H+=>Glycerol+NADP+) | D-glyceraldehyde + H+ + NADPH → glycerol + NADP(+) | cytoplasm | - | ADH1_KLMA_40102 or ADH2_KLMA_40220 or ADH3_KLMA_80306 or ADH4_KLMA_20158 or ADH6_KLMA_80339 or GRE2_KLMA_60425 | -
R00847 C3 (ATP+Glycerol=>ADP+sn-Glycerol3-phosphate) | ATP + glycerol → ADP + glycerol 3-phosphate | cytoplasm | - | GUT1_KLMA_80412 | -
R00841 C3 (sn-Glycerol3-phosphate+H2O=>Glycerol+Orthophosphate) | glycerol 3-phosphate + H2O → glycerol + phosphate | cytoplasm | - | RHR2_KLMA_70183 | -
R01034 C3 (Glycerol+NAD+<=>Glycerone+NADH+H+) | glycerol + NAD ⇌ glycerone + H+ + NADH | cytoplasm | - | YPR1_KLMA_20619 or YPR1_KLMA_30016 | -
R01011 C3 (ATP+Glycerone=>ADP+Glyceronephosphate) | ATP + glycerone → ADP + dihydroxyacetone phosphate | cytoplasm | - | DAK1_KLMA_50161 | -
R00851 C3 (sn-Glycerol3-phosphate+Acyl-CoA=>1-Acyl-sn-glycerol3-phosphate+CoA) | acyl-CoA + glycerol 3-phosphate → 1-acyl-sn-glycerol 3-phosphate + CoA | cytoplasm | - | GPT2_KLMA_30247 or SCT1_KLMA_30327 | -
R02241 C3 (1-Acyl-sn-glycerol3-phosphate+Acyl-CoA=>Phosphatidate+CoA) | 1-acyl-sn-glycerol 3-phosphate + acyl-CoA → CoA + phosphatidate | cytoplasm | - | ALE1_KLMA_40179 or SLC1_KLMA_60451 or TGL4_KLMA_10402 | -
R02239 C3 (Phosphatidate+H2O=>1,2-Diacyl-sn-glycerol+Orthophosphate) | H2O + phosphatidate → 1,2-diacyl-sn-glycerol + phosphate | cytoplasm | - | DPP1_KLMA_30412 | -
Phospholipid:1,2-diacyl-sn-glycerol O-acyltransferase | 1,2-diacyl-sn-glycerol + phospholipid → lysophospholipid + triglyceride | cytoplasm | 2.3.1.158 | LRO1_KLMA_60455 | -
R02250 C3 (Triacylglycerol+H2O=>1,2-Diacyl-sn-glycerol+Fattyacid) | H2O + triglyceride → 1,2-diacyl-sn-glycerol + fatty acid | cytoplasm | - | ATG15_KLMA_30505 or KLMA_60413 or KLMA_60415 or KLMA_60426 or LDH1_KLMA_10741 or TGL2_KLMA_10124 or TGL3_KLMA_10508 or TGL4_KLMA_10402 | -
R02251 C3 (1,2-Diacyl-sn-glycerol+Acyl-CoA=>Triacylglycerol+CoA) | 1,2-diacyl-sn-glycerol + acyl-CoA → CoA + triglyceride | cytoplasm | - | DGA1_KLMA_20208 | -
R02687 C3 (1,2-Diacyl-sn-glycerol+H2O=>1-Acylglycerol+Fattyacid) | 1,2-diacyl-sn-glycerol + H2O → 1-acylglycerol + fatty acid | cytoplasm | - | ATG15_KLMA_30505 or KLMA_60413 or KLMA_60415 or KLMA_60426 or LDH1_KLMA_10741 or TGL2_KLMA_10124 or TGL3_KLMA_10508 or TGL4_KLMA_10402 | -
R01351 C3 (1-Acylglycerol+H2O=>Glycerol+Fattyacid) | 1-acylglycerol + H2O → fatty acid + glycerol | cytoplasm | - | YJU3_KLMA_50217 | -
R03755 C3 (Acyl-CoA+1-Acylglycerol=>CoA+1,2-Diacyl-sn-glycerol) | 1-acylglycerol + acyl-CoA → 1,2-diacyl-sn-glycerol + CoA | cytoplasm | - | DGA1_KLMA_20208 | -

Genes: ARA1_KLMA_30577, XYL1_KLMA_10683, YPR1_KLMA_20619, YPR1_KLMA_30016, LRO1_KLMA_60455, RHR2_KLMA_70183, GUT1_KLMA_80412, GPT2_KLMA_30247, SCT1_KLMA_30327, DAK1_KLMA_50161, ADH1_KLMA_40102, ADH2_KLMA_40220, ADH3_KLMA_80306, ADH4_KLMA_20158, ADH6_KLMA_80339, GRE2_KLMA_60425, YJU3_KLMA_50217, DPP1_KLMA_30412, ALE1_KLMA_40179, SLC1_KLMA_60451, TGL4_KLMA_10402, ATG15_KLMA_30505, KLMA_60413, KLMA_60415, KLMA_60426, LDH1_KLMA_10741, TGL2_KLMA_10124, TGL3_KLMA_10508, DGA1_KLMA_20208